Nucleotide excision repair - Sedimentisphaera cyanobacteriorum L21-RPul-D3
KEGG pathway pbu03420
Organism: Sedimentisphaera cyanobacteriorum L21-RPul-D3 (Prokaryotes > Bacteria > Planctomycetota > Sedimentisphaera)
Projected from a reference pathway through KEGG orthologs, so not all of it need apply to this organism.
Class: Genetic Information Processing > Replication and repair

Genes:
mfd (L21SP3_01044): Transcription-repair-coupling factor [K03723; EC 5.6.2.4]
uvrA (L21SP3_01350): Excinuclease ABC subunit A [K03701]
uvrB (L21SP3_01180): Excinuclease ABC subunit B [K03702]
uvrC (L21SP3_01965): Excinuclease ABC subunit C [K03703]
pcrA (L21SP3_00527): ATP-dependent DNA helicase PcrA [K03657; EC 5.6.2.4]
polA (L21SP3_01278): DNA polymerase I [K02335; EC 2.7.7.7]
ligA (L21SP3_01048): DNA ligase [K01972; EC 6.5.1.2]
